Organism: Acinetobacter lanii. Proteins placed by automatic annotation (unreviewed entries).

Sub-pathway: XMP from xanthine
Step 1 of 1: xanthine phosphoribosyltransferase (EC 2.4.2.22). Genes: xpt (G8D99_02110, A0A6G8S1P4)
  XMP + diphosphate = xanthine + 5-phospho-alpha-D-ribose 1-diphosphate [RHEA:10800]

Pathway: XMP biosynthesis via salvage pathway (purine metabolism) in Acinetobacter lanii.
